L-threonine degradation via oxydo-reductase pathway in Natronogracilivirga saccharolytica

Class: Amino-acid degradation. Proteins placed by automatic annotation (unreviewed entries).

Sub-pathway: glycine from L-threonine
Step 2 of 2: glycine C-acetyltransferase (EC 2.3.1.29). Genes: kbl (NATSA_08485, A0A8J7UWX1)
  glycine + acetyl-CoA = (2S)-2-amino-3-oxobutanoate + CoA [RHEA:20736]
